A KEGG organism pathway
Organism: Burkholderia mayonis (Prokaryotes > Bacteria > Betaproteobacteria > Burkholderia)
The steps and any description are KEGG's general ones. This genome's genes are matched to them by orthology.

[Reactions]
  L-Selenocysteine => L-Alanine + Hydrogen selenide. L-Selenocysteine + Reduced acceptor <=> Hydrogen selenide + L-Alanine + Acceptor (R03599, EC 4.4.1.16). Catalysed by cysteine desulfurase / selenocysteine lyase: WS70_05860.
  Hydrogen selenide => Selenophosphoric acid. ATP + Hydrogen selenide + H2O <=> AMP + Selenophosphoric acid + Orthophosphate (R03595, EC 2.7.9.3). Catalysed by selenide, water dikinase: WS70_18815.
  L-Seryl-tRNA(Sec) + Selenophosphoric acid => L-Selenocysteinyl-tRNA(Sec). L-Seryl-tRNA(Sec) + Selenophosphoric acid <=> L-Selenocysteinyl-tRNA(Sec) + Orthophosphate (R08219, EC 2.9.1.1). Catalysed by L-seryl-tRNA(Ser) seleniumtransferase: WS70_25365.
  Selenate => Adenylyl selenate. ATP + Selenate <=> Diphosphate + Adenylyl selenate (R04929, EC 2.7.7.4). Catalysed by sulfate adenylyltransferase subunit 1: WS70_04755; sulfate adenylyltransferase subunit 2: WS70_04750.
  L-Selenocystathionine => Selenohomocysteine. L-Selenocystathionine + H2O <=> Selenohomocysteine + Ammonia + Pyruvate (R04941, EC 4.4.1.13). Catalysed by cysteine-S-conjugate beta-lyase: WS70_09080, WS70_13155.
  Selenohomocysteine => L-Selenomethionine. Selenohomocysteine + 5-Methyltetrahydropteroyltri-L-glutamate <=> L-Selenomethionine + Tetrahydropteroyltri-L-glutamate (R09365, EC 2.1.1.13, 2.1.1.14). Catalysed by 5-methyltetrahydrofolate--homocysteine methyltransferase: WS70_15510, WS70_15515; 5-methyltetrahydropteroyltriglutamate--homocysteine methyltransferase: WS70_12785.
  L-Selenomethionine => Methaneselenol. L-Selenomethionine + H2O <=> Methaneselenol + Ammonia + 2-Oxobutanoate (R04770, EC 4.4.1.11). Catalysed by methionine-gamma-lyase: WS70_22055.
  L-Selenomethionine => Selenomethionyl-tRNA(Met). ATP + L-Selenomethionine + tRNA(Met) <=> AMP + Diphosphate + Selenomethionyl-tRNA(Met) (R04773, EC 6.1.1.10). Catalysed by methionyl-tRNA synthetase: WS70_04930, WS70_19060.
  Selenite => Hydrogen selenide. Hydrogen selenide + 3 NADP+ + 3 H2O <=> Selenite + 3 NADPH + 5 H+ (R03596, EC 1.8.1.9). Catalysed by thioredoxin reductase (NADPH): WS70_13085.
  Methylselenic acid => Methaneselenol. 2 NADPH + 2 H+ + Methylselenic acid <=> 2 NADP+ + 2 H2O + Methaneselenol (R09372, EC 1.8.1.9). Catalysed by thioredoxin reductase (NADPH): WS70_13085.

The pathway described above: Selenocompound metabolism - Burkholderia mayonis
KEGG pathway buu00450
Class: Metabolism > Metabolism of other amino acids
